Organism: Malus domestica
Source: MapMan bin assignment (PLAZA 5.0)

Subgroup 1 (203):
MD00G1032600 MD00G1058800 MD00G1065700 MD00G1081800 MD00G1092300 MD00G1104700 MD00G1116400 MD01G1017100 MD01G1031700 MD01G1054800 MD01G1084400 MD01G1144700 MD01G1155100 MD01G1178100 MD01G1200200 MD01G1237300 MD02G1027500 MD02G1087500 MD02G1087700 MD02G1087900 MD02G1179000 MD02G1191000 MD02G1269700 MD02G1312700 MD03G1040500
MD03G1073100 MD03G1099900 MD03G1176000 MD03G1217300 MD03G1297100 MD04G1060200 MD04G1064500 MD04G1080600 MD04G1092400 MD04G1129200 MD04G1129500 MD04G1142200 MD04G1184900 MD04G1229300 MD04G1235800 MD05G1011100 MD05G1089600 MD05G1120600 MD05G1136100 MD05G1197600 MD05G1224100 MD05G1239200 MD05G1243900 MD05G1276500 MD05G1276700
MD05G1326500 MD05G1327500 MD06G1037300 MD06G1053100 MD06G1089800 MD06G1090000 MD06G1167200 MD06G1172900 MD06G1174200 MD06G1184700 MD06G1192900 MD06G1196400 MD06G1196500 MD06G1217200 MD06G1229600 MD06G1229700 MD06G1235300 MD07G1010500 MD07G1085000 MD07G1101000 MD07G1140400 MD07G1153200 MD07G1211300 MD07G1224200 MD07G1256200
MD07G1268000 MD08G1070700 MD08G1070800 MD08G1070900 MD08G1074700 MD08G1076200 MD08G1092000 MD08G1107400 MD08G1117600 MD08G1117700 MD08G1183100 MD08G1220500 MD09G1018000 MD09G1029700 MD09G1042900 MD09G1051000 MD09G1054000 MD09G1073600 MD09G1097700 MD09G1098600 MD09G1109900 MD09G1183800 MD09G1184000 MD09G1191100 MD09G1261200
MD09G1265100 MD09G1271400 MD09G1278400 MD09G1278600 MD09G1286900 MD10G1010900 MD10G1124100 MD10G1184100 MD10G1205400 MD10G1217300 MD10G1225800 MD10G1304600 MD10G1305700 MD11G1006500 MD11G1007500 MD11G1041900 MD11G1079000 MD11G1114100 MD11G1146200 MD11G1196500 MD11G1215600 MD11G1216000 MD11G1316800 MD12G1012700 MD12G1013900
MD12G1108400 MD12G1110500 MD12G1141900 MD12G1142500 MD12G1156800 MD12G1198600 MD13G1026400 MD13G1039900 MD13G1070400 MD13G1075000 MD13G1092300 MD13G1092400 MD13G1148200 MD13G1158000 MD13G1213900 MD13G1224400 MD13G1266500 MD14G1010600 MD14G1011400 MD14G1110800 MD14G1110900 MD14G1172900 MD14G1179000 MD14G1180700 MD14G1181000
MD14G1190600 MD14G1200100 MD14G1203200 MD14G1227500 MD14G1234500 MD14G1234600 MD14G1242300 MD15G1050300 MD15G1051000 MD15G1051400 MD15G1062400 MD15G1063300 MD15G1076600 MD15G1088000 MD15G1097000 MD15G1168900 MD15G1201500 MD15G1215100 MD15G1215400 MD15G1215500 MD15G1288600 MD15G1302300 MD15G1323500 MD15G1369700 MD15G1411200
MD16G1029400 MD16G1040800 MD16G1069000 MD16G1071300 MD16G1076100 MD16G1093200 MD16G1148300 MD16G1158800 MD16G1218000 MD16G1218900 MD16G1228600 MD16G1229600 MD16G1229800 MD16G1266600 MD16G1271400 MD17G1018700 MD17G1044400 MD17G1050900 MD17G1051700 MD17G1065100 MD17G1073900 MD17G1086000 MD17G1086600 MD17G1086700 MD17G1173700
MD17G1261000 MD17G1261100 MD17G1279200

Subgroup 2 (52):
MD00G1126800, MD00G1169600, MD01G1014700, MD01G1036800, MD01G1146800, MD01G1176700, MD01G1215600, MD02G1076300, MD02G1145800, MD02G1147200, MD02G1259300, MD03G1076200, MD04G1147800, MD05G1065500, MD05G1341500, MD06G1040800, MD06G1054100, MD06G1104200, MD06G1183300, MD06G1211700, MD06G1236500, MD07G1061400, MD07G1147100, MD07G1213500, MD07G1247900,
MD07G1285700, MD08G1030400, MD08G1031200, MD08G1198900, MD09G1203200, MD09G1288900, MD09G1292300, MD10G1074400, MD10G1075200, MD11G1080800, MD12G1113900, MD12G1161100, MD13G1002700, MD13G1084100, MD14G1189300, MD14G1222200, MD15G1025600, MD15G1027000, MD15G1204700, MD15G1260000, MD15G1261300, MD15G1336300, MD15G1386000, MD16G1083300, MD16G1268900,
MD17G1184100, MD17G1283900

Subgroup 3 (55):
MD04G1154300, MD06G1039500, MD10G1323600, MD06G1233700, MD09G1169000, MD07G1225200, MD17G1157800, MD16G1010100, MD09G1241800, MD05G1189400, MD05G1074600, MD02G1039800, MD14G1091900, MD10G1342100, MD17G1066200, MD15G1034000, MD15G1279200, MD13G1013200, MD09G1265400, MD17G1234400, MD14G1059400, MD16G1047300, MD06G1026200, MD00G1000500, MD05G1364400,
MD12G1167700, MD04G1008300, MD16G1071600, MD12G1249600, MD17G1261500, MD12G1174900, MD00G1060900, MD14G1001600, MD17G1123500, MD13G1045700, MD10G1216700, MD16G1269900, MD01G1156500, MD12G1001900, MD02G1166700, MD05G1364200, MD15G1180700, MD04G1162600, MD10G1089300, MD16G1279800, MD08G1039300, MD12G1111000, MD05G1238400, MD05G1299300, MD10G1342000,
MD04G1231600, MD10G1278800, MD12G1058400, MD09G1134600, MD14G1240500

Subgroup 4 (10):
MD07G1279300, MD17G1271400, MD06G1236500, MD14G1243400, MD01G1070000, MD01G1090900, MD09G1279300, MD07G1132500, MD01G1208900, MD12G1126100

MapMan bin: RNA biosynthesis > transcriptional regulation > MYB  transcription factor superfamily
Identifier: 15.5.2
Parent bin: RNA biosynthesis > transcriptional regulation
Child terms with annotated genes: RNA biosynthesis > transcriptional regulation > MYB  transcription factor superfamily > transcription factor (MYB) (203); RNA biosynthesis > transcriptional regulation > MYB  transcription factor superfamily > transcription factor (MYB-related) (52); RNA biosynthesis > transcriptional regulation > MYB  transcription factor superfamily > transcription factor (GARP) (55); RNA biosynthesis > transcriptional regulation > MYB  transcription factor superfamily > transcription factor (REVEILLE) (10)
